One subsystem of ecModel_batch_improved (Yeast-Species-GEMs, ec_Saccharomyces_eubayanus_GEM), a genome-scale metabolic model of Saccharomyces eubayanus: 3 reactions and 3 genes.

1. aspartate kinase (No1)
   ATP + L-aspartate + 1.2237e-06 prot_A0A0L8RLG6 => 4-phospho-L-aspartate + ADP  (cytoplasm)
   Genes: A0A0L8RLG6_SACEU

2. aspartate-semialdehyde dehydrogenase, EC 1.2.1.11
   4-phospho-L-aspartate + H+ + NADPH => L-aspartate 4-semialdehyde + NADP(+) + phosphate  (cytoplasm)
   Genes: A0A0L8RNF4_SACEU

3. sulfate adenylyltransferase (No1)
   ATP + H+ + sulphate + 0.00018643 prot_A0A0L8RGN5 => 5'-adenylyl sulfate + diphosphate  (cytoplasm)
   Genes: A0A0L8RGN5_SACEU

Genes: A0A0L8RNF4_SACEU, A0A0L8RLG6_SACEU, A0A0L8RGN5_SACEU

Subsystem: Monobactam biosynthesis